7,8-dihydroneopterin triphosphate biosynthesis in Limnohabitans curvus

Class: Cofactor biosynthesis. Proteins placed by automatic annotation (unreviewed entries).

Sub-pathway: 7,8-dihydroneopterin triphosphate from GTP
Step 1 of 1: GTP cyclohydrolase I (EC 3.5.4.16). Genes: B9Z44_04770 (A0A315ESL6)
  GTP + H2O = 7,8-dihydroneopterin 3'-triphosphate + formate + H(+) [RHEA:17473]
